Glycine and Serine Metabolism in Roseomonas aerilata DSM 19363
Subsystem of EMBL GEMs Roseomonas aerilata DSM 19363, a genome-scale metabolic model of Roseomonas aerilata DSM 19363. It holds 11 reactions and 17 genes.
The model file names no subsystems; reactions are grouped by the subsystem or pathway that their identifiers have in BiGG, VMH, KEGG or MetaCyc, so a group may be only a fragment of its pathway.

1. Alanine glyoxylate aminotransferase  irreversible, EC 2.6.1.44
   L-Alanine + Glyoxylate <=> Glycine + Pyruvate  (cytosol)
   Genes: WP_043835997.1

2. Glycine hydroxymethyltransferase, reversible, EC 2.1.2.1
   L-Serine + 5,6,7,8-Tetrahydrofolate <=> Glycine + H2O + 5,10-Methylenetetrahydrofolate  (cytosol)
   Genes: WP_043831100.1

3. Glycine C-acetyltransferase, EC 2.3.1.37
   Acetyl-CoA + Glycine <=> L-2-Amino-3-oxobutanoate + CoA  (cytosol)
   Genes: WP_043830203.1

4. D-serine dehydrogenase
   NADP+ + D-Serine <=> 2-Aminomalonate semialdehyde + H+ + NADPH  (cytosol)
   Genes: WP_043830268.1

5. L-serine dehydrogenase, EC 1.1.1.276
   NADP+ + L-Serine <=> 2-Aminomalonate semialdehyde + H+ + NADPH  (cytosol)
   Genes: WP_043830268.1 or WP_043839516.1

6. Glycerate kinase, EC 2.7.1.31
   ATP + (R)-Glycerate => D-Glycerate 2-phosphate + ADP + H+  (cytosol)
   Genes: WP_043829236.1

7. Phosphoglycerate dehydrogenase, EC 1.1.1.95
   3-Phospho-D-glycerate + NAD+ => 3-Phosphohydroxypyruvate + H+ + NADH  (cytosol)
   Genes: WP_043829334.1 or WP_043837455.1 or WP_043838126.1 or WP_052401246.1 or WP_052402453.1 or WP_052402598.1

8. Phosphoserine transaminase, EC 2.6.1.52
   3-Phosphohydroxypyruvate + L-Glutamate => 2-Oxoglutarate + O-Phospho-L-serine  (cytosol)
   Genes: WP_043829751.1

9. Phosphoserine phosphatase (L-serine), EC 3.1.3.3
   H2O + O-Phospho-L-serine => Phosphate + L-Serine  (cytosol)
   Genes: WP_043833626.1

10. L-serine deaminase, EC 4.3.1.19
   L-Serine => Ammonium + Pyruvate  (cytosol)
   Genes: WP_043831735.1 or WP_043835650.1

11. L-threonine dehydrogenase, EC 1.1.1.103
   NAD+ + L-Threonine => L-2-Amino-3-oxobutanoate + H+ + NADH  (cytosol)
   Genes: WP_084697954.1

Genes: WP_043835997.1, WP_043830268.1, WP_043831100.1, WP_043830203.1, WP_043829236.1, WP_043839516.1, WP_043829334.1, WP_043837455.1, WP_043838126.1, WP_052401246.1, WP_052402453.1, WP_052402598.1, WP_043829751.1, WP_043833626.1, WP_043831735.1, WP_043835650.1, WP_084697954.1